L-asparagine biosynthesis in Clostridium thermobutyricum

Class: Amino-acid biosynthesis. Proteins placed by automatic annotation (unreviewed entries).

Sub-pathway: L-asparagine from L-aspartate (ammonia route)
Step 1 of 1: aspartate--ammonia ligase (EC 6.3.1.1). Genes: asnA (HMPREF1092_00677, N9WKS6)
  L-aspartate + NH4(+) + ATP = L-asparagine + AMP + diphosphate + H(+) [RHEA:11372]
